EMBL GEMs Rhodococcus corynebacterioides NBRC 14404: Transport
Organism: Rhodococcus corynebacterioides NBRC 14404
80 reactions and 77 genes.
The model file names no subsystems; reactions are grouped by the subsystem or pathway that their identifiers have in BiGG, VMH, KEGG or MetaCyc, so a group may be only a fragment of its pathway.

1. 2 Phosphoglycolate transport inout via proton symport
   H+ [extracellular space] + 2-Phosphoglycolate [extracellular space] ⇌ 2-Phosphoglycolate [cytosol] + H+ [cytosol]

2. L arabinitol transport via passive diffusion
   L Arabinitol [extracellular space] ⇌ L Arabinitol [cytosol]

3. N-Acetyl-D-glucosamine transport via PEP:Pyr PTS
   Phosphoenolpyruvate [cytosol] + N-Acetyl-D-glucosamine [extracellular space] → N-Acetyl-D-glucosamine 6-phosphate [cytosol] + Pyruvate [cytosol]
   Genes: RC2_RS16955

4. ACYSBMNt
   Acetyl-cystine-bimane [cytosol] ⇌ Acetyl-cystine-bimane [extracellular space]

5. Beta Alanine transport in via proton symport
   Beta-Alanine [extracellular space] + H+ [extracellular space] → Beta-Alanine [cytosol] + H+ [cytosol]
   Genes: WP_068147066.1

6. BMNt
   Bimane [cytosol] ⇌ Bimane [extracellular space]

7. Butanesulfonate transport via ABC system
   ATP [cytosol] + H2O [cytosol] + Butanesulfonate [extracellular space] → ADP [cytosol] + H+ [cytosol] + Phosphate [cytosol] + Butanesulfonate [cytosol]

8. Cadmium transport out via ABC system, EC 3.6.3.46
   ATP [cytosol] + Cadmium [cytosol] + H2O [cytosol] → ADP [cytosol] + H+ [cytosol] + Phosphate [cytosol] + Cadmium [extracellular space]
   Genes: RC2_RS04135

9. Choline transport via ABC system
   ATP [cytosol] + H2O [cytosol] + Choline [extracellular space] → ADP [cytosol] + Choline [cytosol] + H+ [cytosol] + Phosphate [cytosol]
   Genes: RC2_RS04895 and RC2_RS04900 and RC2_RS04905 and RC2_RS04890

10. Chloride transport via proton antiport (2:1) (periplasm)
   H+ [cytosol] + 2 Chloride [extracellular space] ⇌ 2 Chloride [cytosol] + H+ [extracellular space]

11. Cys Gly transport in via symport
   Cys-Gly [extracellular space] + H+ [extracellular space] → Cys-Gly [cytosol] + H+ [cytosol]

12. Diacetyl transport out via proton antiport
   H+ [extracellular space] + Diacetyl [cytosol] → H+ [cytosol] + Diacetyl [extracellular space]

13. Dodecanoate transport via proton symport
   Dodecanoate (n-C12:0) [periplasm] + H+ [periplasm] → Dodecanoate (n-C12:0) [cytosol] + H+ [cytosol]
   Genes: RC2_RS19350

14. Ethanolamine transport inout via proton symport
   Ethanolamine [extracellular space] + H+ [extracellular space] → Ethanolamine [cytosol] + H+ [cytosol]
   Genes: eat

15. Ethanesulfonate transport via ABC system
   ATP [cytosol] + H2O [cytosol] + Ethanesulfonate [extracellular space] → ADP [cytosol] + H+ [cytosol] + Phosphate [cytosol] + Ethanesulfonate [cytosol]

16. Iron (II) transport via ABC system
   ATP [cytosol] + H2O [cytosol] + Fe2+ [extracellular space] → ADP [cytosol] + Fe2+ [cytosol] + H+ [cytosol] + Phosphate [cytosol]
   Genes: obgE or (WP_068150136.1 and WP_083529688.1)

17. Iron (III) transport via ABC system, EC 3.6.3.30
   ATP [cytosol] + H2O [cytosol] + Fe3+ [extracellular space] → ADP [cytosol] + Fe3+ [cytosol] + H+ [cytosol] + Phosphate [cytosol]
   Genes: WP_068150136.1 and WP_083529688.1

18. Ferric iron uptake, plasma membrane
   Fe3+ [extracellular space] → Fe3+ [cytosol]
   Genes: efeB and efeO and efeU

19. D-fructose transport via PEP:Pyr PTS
   Phosphoenolpyruvate [cytosol] + D-Fructose [extracellular space] → D-Fructose 1-phosphate [cytosol] + Pyruvate [cytosol]
   Genes: WP_068151045.1 or (RC2_RS09375 and WP_068151045.1)

20. D-fructose transport in via proton symport (periplasm)
   D-Fructose [periplasm] + H+ [periplasm] → D-Fructose [cytosol] + H+ [cytosol]
   Genes: RC2_RS17080

21. Fumarate reversible transport via symport
   Fumarate [extracellular space] + H+ [extracellular space] ⇌ Fumarate [cytosol] + H+ [cytosol]
   Genes: RC2_RS02190

22. Galactitol transport via PEP:Pyr PTS
   Phosphoenolpyruvate [cytosol] + Galactitol [extracellular space] → Galactitol 1-phosphate [cytosol] + Pyruvate [cytosol]

23. D-glucose transport via ABC system, EC 3.6.3.17
   ATP [cytosol] + H2O [cytosol] + D-Glucose [extracellular space] → ADP [cytosol] + D-Glucose [cytosol] + H+ [cytosol] + Phosphate [cytosol]
   Genes: RC2_RS04845 and RC2_RS04850 and RC2_RS04855

24. D gluconate transport via proton symport
   H+ [extracellular space] + D Gluconate [extracellular space] → H+ [cytosol] + D Gluconate [cytosol]
   Genes: RC2_RS17315

25. D-gluconate transport via proton symport, reversible
   D-Gluconate [extracellular space] + H+ [extracellular space] ⇌ D-Gluconate [cytosol] + H+ [cytosol]
   Genes: RC2_RS15585

26. D-glucose transport via PEP:Pyr PTS
   Phosphoenolpyruvate [cytosol] + D-Glucose [extracellular space] → D-Glucose 6-phosphate [cytosol] + Pyruvate [cytosol]
   Genes: (RC2_RS16955 and RC2_RS16960) or (RC2_RS16960 and RC2_RS16950)

27. L-glutamine transport via ABC system, EC 3.6.3.21
   ATP [cytosol] + H2O [cytosol] + L-Glutamine [extracellular space] → ADP [cytosol] + L-Glutamine [cytosol] + H+ [cytosol] + Phosphate [cytosol]

28. L-glutamate transport via ABC system, EC 3.6.3.21
   ATP [cytosol] + H2O [cytosol] + L-Glutamate [extracellular space] → ADP [cytosol] + L-Glutamate [cytosol] + H+ [cytosol] + Phosphate [cytosol]
   Genes: RC2_RS03545 and RC2_RS17630

29. L glutamate transport via proton symport  reversible
   L-Glutamate [extracellular space] + H+ [extracellular space] ⇌ L-Glutamate [cytosol] + H+ [cytosol]
   Genes: RC2_RS17220

30. Na+/glutamate symport
   L-Glutamate [extracellular space] + Sodium [extracellular space] → L-Glutamate [cytosol] + Sodium [cytosol]
   Genes: RC2_RS17220

31. Glycine betaine transport via ABC system
   ATP [cytosol] + H2O [cytosol] + Glycine betaine [extracellular space] → ADP [cytosol] + Glycine betaine [cytosol] + H+ [cytosol] + Phosphate [cytosol]
   Genes: RC2_RS04895 and RC2_RS04900 and RC2_RS04905 and RC2_RS04890

32. Glycine betaine transport via proton symport, reversible
   Glycine betaine [extracellular space] + H+ [extracellular space] ⇌ Glycine betaine [cytosol] + H+ [cytosol]
   Genes: RC2_RS03490

33. Sn-Glycerol 3-phosphate transport via ABC system, EC 3.6.3.20
   ATP [cytosol] + H2O [cytosol] + Glycerol 3-phosphate [extracellular space] → ADP [cytosol] + Glycerol 3-phosphate [cytosol] + H+ [cytosol] + Phosphate [cytosol]
   Genes: RC2_RS08745 and RC2_RS08730 and RC2_RS08735 and RC2_RS08740

34. Hexadecanoate transport via proton symport
   H+ [periplasm] + Hexadecanoate (n-C16:0) [periplasm] → H+ [cytosol] + Hexadecanoate (n-C16:0) [cytosol]
   Genes: RC2_RS01070

35. Hexanesulfonate transport via ABC system
   ATP [cytosol] + H2O [cytosol] + Hexanesulfonate [extracellular space] → ADP [cytosol] + H+ [cytosol] + Phosphate [cytosol] + Hexanesulfonate [cytosol]

36. Mercury transport
   Hg2+ [extracellular space] ⇌ Hg2+ [cytosol]
   Genes: RC2_RS09035

37. L histidine reversible transport via proton symport
   H+ [extracellular space] + L-Histidine [extracellular space] ⇌ H+ [cytosol] + L-Histidine [cytosol]
   Genes: RC2_RS06350

38. Indoleacetaldehyde transport  extracellular
   Indole 3 acetaldehyde [cytosol] ⇌ Indole 3 acetaldehyde [extracellular space]

39. Isethionate transport via ABC system
   ATP [cytosol] + H2O [cytosol] + Isethionate [extracellular space] → ADP [cytosol] + H+ [cytosol] + Phosphate [cytosol] + Isethionate [cytosol]

40. L LACt3
   L-Lactate [cytosol] + H+ [extracellular space] → H+ [cytosol] + L-Lactate [extracellular space]
   Genes: RC2_RS06880

41. L malate reversible transport via proton symport
   H+ [extracellular space] + L-Malate [extracellular space] ⇌ H+ [cytosol] + L-Malate [cytosol]
   Genes: RC2_RS02190

42. Maltose transport via ABC system, EC 3.6.3.19
   ATP [cytosol] + H2O [cytosol] + Maltose [extracellular space] → ADP [cytosol] + H+ [cytosol] + Maltose [cytosol] + Phosphate [cytosol]
   Genes: RC2_RS04845 and RC2_RS04850 and RC2_RS04855

43. MALTHPabc
   ATP [cytosol] + H2O [cytosol] + Maltoheptaose [extracellular space] → ADP [cytosol] + H+ [cytosol] + Maltoheptaose [cytosol] + Phosphate [cytosol]
   Genes: RC2_RS04845 and RC2_RS04850 and RC2_RS04855

44. Mannotetraose transport via ABC transporter
   ATP [cytosol] + H2O [cytosol] + Mannotetraose [extracellular space] → ADP [cytosol] + H+ [cytosol] + Phosphate [cytosol] + Mannotetraose [cytosol]

45. Magnesium transport in/out via permease (no H+)
   Magnesium [extracellular space] → Magnesium [cytosol]
   Genes: corA or RC2_RS04825

46. Manganese transport via ABC system, EC 3.6.3.35
   ATP [cytosol] + H2O [cytosol] + Mn2+ [extracellular space] → ADP [cytosol] + H+ [cytosol] + Mn2+ [cytosol] + Phosphate [cytosol]
   Genes: RC2_RS00425 and RC2_RS00430 and RC2_RS00435

47. Manganese transport in via proton symport
   H+ [extracellular space] + Mn2+ [extracellular space] → H+ [cytosol] + Mn2+ [cytosol]
   Genes: RC2_RS07610

48. Molybdate transport via ABC system, EC 3.6.3.29
   ATP [cytosol] + H2O [cytosol] + Molybdate [extracellular space] → ADP [cytosol] + H+ [cytosol] + Molybdate [cytosol] + Phosphate [cytosol]

49. Sodium proton antiporter (H:NA is 2)
   Sodium [cytosol] + 2 H+ [extracellular space] → 2 H+ [cytosol] + Sodium [extracellular space]
   Genes: nhaA

50. O-antigen unit (O5) translocase
   H+ [periplasm] + Undecaprenyl diphosphate galactose-rhamnose-mannose-abequose-acetyl [cytosol] → H+ [cytosol] + Undecaprenyl diphosphate galactose-rhamnose-mannose-abequose-acetyl [periplasm]

51. O-antigen unit (O5) translocase
   Undecaprenyl diphosphate galactose-rhamnose-mannose-abequose-acetyl [periplasm] → Undecaprenyl diphosphate galactose-rhamnose-mannose-abequose-acetyl [extracellular space]

52. Pdima translocase
   Phthiocerol dimycocerosate A (Mtb) [cytosol] → Phthiocerol dimycocerosate A (Mtb) [extracellular space]

53. Phosphate transport via ABC system, EC 3.6.3.27
   ATP [cytosol] + H2O [cytosol] + Phosphate [extracellular space] → ADP [cytosol] + H+ [cytosol] + 2 Phosphate [cytosol]
   Genes: pstB

54. L-proline transport via ABC system
   ATP [cytosol] + H2O [cytosol] + L-Proline [extracellular space] → ADP [cytosol] + H+ [cytosol] + Phosphate [cytosol] + L-Proline [cytosol]
   Genes: RC2_RS04895 and RC2_RS04900 and RC2_RS04905 and RC2_RS04890

55. D-ribose transport via ABC system, EC 3.6.3.17
   ATP [cytosol] + H2O [cytosol] + D-Ribose [extracellular space] → ADP [cytosol] + H+ [cytosol] + Phosphate [cytosol] + D-Ribose [cytosol]
   Genes: RC2_RS04845 and RC2_RS04850 and RC2_RS04855

56. L-serine transport via ABC system (periplasm)
   ATP [cytosol] + H2O [cytosol] + L-Serine [periplasm] → ADP [cytosol] + H+ [cytosol] + Phosphate [cytosol] + L-Serine [cytosol]
   Genes: RC2_RS14515 and RC2_RS14520 and RC2_RS14525 and RC2_RS14530 and RC2_RS14510

57. SKMt2
   H+ [extracellular space] + Shikimate [extracellular space] ⇌ H+ [cytosol] + Shikimate [cytosol]
   Genes: RC2_RS03965

58. Sulfate transport in via proton symport
   H+ [extracellular space] + Sulfate [extracellular space] → H+ [cytosol] + Sulfate [cytosol]
   Genes: WP_068148026.1

59. Spermidine transport via ABC system, EC 3.6.3.31
   ATP [cytosol] + H2O [cytosol] + Spermidine [extracellular space] → ADP [cytosol] + H+ [cytosol] + Phosphate [cytosol] + Spermidine [cytosol]

60. Sulfoacetate transport via ABC system
   ATP [cytosol] + H2O [cytosol] + Sulfoacetate [extracellular space] → ADP [cytosol] + H+ [cytosol] + Phosphate [cytosol] + Sulfoacetate [cytosol]

61. Sulfate transport via ABC system, EC 3.6.3.25
   ATP [cytosol] + H2O [cytosol] + Sulfate [extracellular space] → ADP [cytosol] + H+ [cytosol] + Phosphate [cytosol] + Sulfate [cytosol]
   Genes: cysW and RC2_RS11450 and RC2_RS11435 and cysT

62. L threonine reversible transport via proton symport
   H+ [extracellular space] + L-Threonine [extracellular space] ⇌ H+ [cytosol] + L-Threonine [cytosol]
   Genes: WP_072680956.1

63. Trehalose  transport via ABC system
   ATP [cytosol] + H2O [cytosol] + Trehalose [extracellular space] → ADP [cytosol] + H+ [cytosol] + Phosphate [cytosol] + Trehalose [cytosol]
   Genes: RC2_RS04845 and RC2_RS04850 and RC2_RS04855

64. Thiosulfate transport via ABC system, EC 3.6.3.25
   ATP [cytosol] + H2O [cytosol] + Thiosulfate [extracellular space] → ADP [cytosol] + H+ [cytosol] + Phosphate [cytosol] + Thiosulfate [cytosol]
   Genes: cysW and RC2_RS11450 and RC2_RS11435 and cysT

65. Tetradecanoate transport via proton symport
   H+ [periplasm] + Tetradecanoate (n-C14:0) [periplasm] → H+ [cytosol] + Tetradecanoate (n-C14:0) [cytosol]
   Genes: RC2_RS19350

66. Uracil transport in via proton symport
   H+ [extracellular space] + Uracil [extracellular space] → H+ [cytosol] + Uracil [cytosol]
   Genes: RC2_RS09370

67. D-xylose transport via ABC system
   ATP [cytosol] + H2O [cytosol] + D-Xylose [extracellular space] → ADP [cytosol] + H+ [cytosol] + Phosphate [cytosol] + D-Xylose [cytosol]
   Genes: (RC2_RS05430 and RC2_RS05425 and WP_068147673.1) or (RC2_RS08645 and RC2_RS06125 and RC2_RS08635) or (RC2_RS04845 and RC2_RS04850 and RC2_RS04855)

68. Butanediol transport inout via proton symport
   H+ [extracellular space] + R R 2 3 Butanediol [extracellular space] → H+ [cytosol] + R R 2 3 Butanediol [cytosol]

69. R R  butanediol transport
   R R 2 3 Butanediol [cytosol] ⇌ R R 2 3 Butanediol [extracellular space]

70. Calcium efflux  via ABC system, EC 3.6.3, 3.6.3.8
   ATP [cytosol] + Calcium [cytosol] + H2O [cytosol] → ADP [cytosol] + H+ [cytosol] + Phosphate [cytosol] + Calcium [extracellular space]
   Genes: RC2_RS02005

71. Citrate transport in via Ca complex
   Calcium [extracellular space] + Citrate [extracellular space] + H+ [extracellular space] → Calcium [cytosol] + Citrate [cytosol] + H+ [cytosol]
   Genes: RC2_RS16275

72. Cadminum transport out via antiport
   Cadmium [cytosol] + H+ [extracellular space] + Potassium [extracellular space] → H+ [cytosol] + Potassium [cytosol] + Cadmium [extracellular space]
   Genes: RC2_RS00595

73. NAKtr
   Potassium [cytosol] + Sodium [extracellular space] → Sodium [cytosol] + Potassium [extracellular space]
   Genes: RC2_RS03260

74. Potassium ABC transporter, EC 3.6.3.12
   ATP [cytosol] + H2O [cytosol] + Potassium [extracellular space] → ADP [cytosol] + H+ [cytosol] + Potassium [cytosol] + Phosphate [cytosol]
   Genes: RC2_RS00080 and kdpB and kdpA

75. Zinc transport out via antiport
   Zinc [cytosol] + H+ [extracellular space] + Potassium [extracellular space] → H+ [cytosol] + Potassium [cytosol] + Zinc [extracellular space]
   Genes: RC2_RS00595

76. Zinc transport via ABC system, EC 3.6.3.5
   ATP [cytosol] + H2O [cytosol] + Zinc [extracellular space] → ADP [cytosol] + H+ [cytosol] + Phosphate [cytosol] + Zinc [cytosol]
   Genes: RC2_RS00425 and RC2_RS00430 and RC2_RS00435

77. Cobalt transport via ABC system
   ATP [cytosol] + H2O [cytosol] + Co2+ [extracellular space] → ADP [cytosol] + Co2+ [cytosol] + H+ [cytosol] + Phosphate [cytosol]
   Genes: WP_068150288.1 and RC2_RS00615 and cbiQ

78. Cobalt (Co+2) transport via diffusion (extracellular to cytoplasm)
   Co2+ [cytosol] ⇌ Co2+ [extracellular space]
   Genes: corA

79. Copper transport via ABC system, EC 3.6.3.4
   ATP [cytosol] + H2O [cytosol] + Cu2+ [extracellular space] → ADP [cytosol] + Cu2+ [cytosol] + H+ [cytosol] + Phosphate [cytosol]
   Genes: WP_082895367.1

80. Copper export via ATPase, EC 3.6.3.4
   ATP [cytosol] + Cu2+ [cytosol] + H2O [cytosol] → ADP [cytosol] + H+ [cytosol] + Phosphate [cytosol] + Cu2+ [extracellular space]
   Genes: RC2_RS18150 or WP_082895367.1

Genes: RC2_RS16955, WP_068147066.1, RC2_RS02005, RC2_RS04135, RC2_RS00595, RC2_RS04895, RC2_RS04900, RC2_RS04905, RC2_RS04890, RC2_RS16275, WP_068150288.1, RC2_RS00615, cbiQ, corA, WP_082895367.1, RC2_RS18150, RC2_RS19350, eat, obgE, WP_068150136.1, WP_083529688.1, efeB, efeO, efeU, WP_068151045.1, RC2_RS09375, RC2_RS17080, RC2_RS02190, RC2_RS04845, RC2_RS04850, RC2_RS04855, RC2_RS17315, RC2_RS15585, RC2_RS16960, RC2_RS16950, RC2_RS03545, RC2_RS17630, RC2_RS17220, RC2_RS03490, RC2_RS08745, RC2_RS08730, RC2_RS08735, RC2_RS08740, RC2_RS01070, RC2_RS09035, RC2_RS06350, RC2_RS00080, kdpB, kdpA, RC2_RS06880, RC2_RS04825, RC2_RS00425, RC2_RS00430, RC2_RS00435, RC2_RS07610, RC2_RS03260, nhaA, pstB, RC2_RS14515, RC2_RS14520, RC2_RS14525, RC2_RS14530, RC2_RS14510, RC2_RS03965, WP_068148026.1, cysW, RC2_RS11450, RC2_RS11435, cysT, WP_072680956.1, RC2_RS09370, RC2_RS05430, RC2_RS05425, WP_068147673.1, RC2_RS08645, RC2_RS06125, RC2_RS08635